Isopentenyl diphosphate biosynthesis via DXP pathway in Bifidobacterium felsineum

Class: Isoprenoid biosynthesis. Proteins placed by automatic annotation (unreviewed entries).

Sub-pathway: isopentenyl diphosphate from 1-deoxy-D-xylulose 5-phosphate
Step 1 of 6: 1-deoxy-D-xylulose-5-phosphate reductoisomerase (EC 1.1.1.267). Genes: dxr (CSQ86_06525, A0A2M9HIX0)
  2-C-methyl-D-erythritol 4-phosphate + NADP(+) = 1-deoxy-D-xylulose 5-phosphate + NADPH + H(+) [RHEA:13717]
Step 2 of 6: 2-C-methyl-D-erythritol 4-phosphate cytidylyltransferase (EC 2.7.7.60). Genes: ispD (CSQ86_01785, A0A2M9HM09)
  2-C-methyl-D-erythritol 4-phosphate + CTP + H(+) = 4-CDP-2-C-methyl-D-erythritol + diphosphate [RHEA:13429]
Step 3 of 6: 4-(cytidine 5'-diphospho)-2-C-methyl-D-erythritol kinase (EC 2.7.1.148). Genes: ispE (CSQ86_00050, A0A2M9HMT6)
  4-CDP-2-C-methyl-D-erythritol + ATP = 4-CDP-2-C-methyl-D-erythritol 2-phosphate + ADP + H(+) [RHEA:18437]
Step 4 of 6: 2-C-methyl-D-erythritol 2,4-cyclodiphosphate synthase (EC 4.6.1.12). Genes: ispF (CSQ86_06265, A0A2M9HL42)
  4-CDP-2-C-methyl-D-erythritol 2-phosphate = 2-C-methyl-D-erythritol 2,4-cyclic diphosphate + CMP [RHEA:23864]
Step 5 of 6: (E)-4-hydroxy-3-methylbut-2-enyl-diphosphate synthase (flavodoxin) (EC 1.17.7.3). Genes: ispG (CSQ86_06520, A0A2M9HIV9)
  (2E)-4-hydroxy-3-methylbut-2-enyl diphosphate + oxidized [flavodoxin] + H2O + 2 H(+) = 2-C-methyl-D-erythritol 2,4-cyclic diphosphate + reduced [flavodoxin] [RHEA:43604]
Step 6 of 6: 4-hydroxy-3-methylbut-2-enyl diphosphate reductase (EC 1.17.7.4). Genes: ispH (CSQ86_03895, A0A2M9HJR1)
  isopentenyl diphosphate + 2 oxidized [2Fe-2S]-[ferredoxin] + H2O = (2E)-4-hydroxy-3-methylbut-2-enyl diphosphate + 2 reduced [2Fe-2S]-[ferredoxin] + 2 H(+) [RHEA:24488]
  dimethylallyl diphosphate + 2 oxidized [2Fe-2S]-[ferredoxin] + H2O = (2E)-4-hydroxy-3-methylbut-2-enyl diphosphate + 2 reduced [2Fe-2S]-[ferredoxin] + 2 H(+) [RHEA:24825]
